Pathway: Mycolic acid biosynthesis - Lautropia mirabilis
KEGG pathway lmir00074
Organism: Lautropia mirabilis (Prokaryotes > Bacteria > Betaproteobacteria > Lautropia)
Derived from the reference map by orthology, which does not show that the pathway is active here.
Only part of this genome's gene assignments is listed here.
Class: Metabolism > Lipid metabolism

## Reactions
- Acetyl-CoA => Malonyl-CoA. ATP + Acetyl-CoA + HCO3- <=> ADP + Orthophosphate + Malonyl-CoA (R00742, EC 6.4.1.2). Catalysed by acetyl-CoA/propionyl-CoA/long-chain acyl-CoA carboxylase, biotin carboxylase, biotin carboxyl carrier protein: accC_2 (NCTC12852_02435).
- Malonyl-CoA + Acyl-carrier protein => Malonyl-[acyl-carrier protein]. Malonyl-CoA + Acyl-carrier protein <=> CoA + Malonyl-[acyl-carrier protein] (R01626, EC 2.3.1.39). Catalysed by [acyl-carrier-protein] S-malonyltransferase: fabD (NCTC12852_01975).
- Very-long-chain acyl-CoA => Very-long-chain alpha-carboxyacyl-CoA. ATP + Very-long-chain acyl-CoA + HCO3- <=> ADP + Orthophosphate + Very-long-chain alpha-carboxyacyl-CoA (R13256, EC 6.4.1.-). Catalysed by acetyl-CoA/propionyl-CoA/long-chain acyl-CoA carboxylase, biotin carboxylase, biotin carboxyl carrier protein: accC_2.
